Clusters of the STRING functional association network
Organism: Ralstonia insidiosa
Each line gives the genes, then the name.

ACS15_2277, ACS15_2278, ACS15_2279, ACS15_2280, ACS15_4894, ACS15_4895, ACS15_4896, ACS15_4898 -> Bacterial transglutaminase-like, N-terminal, and Domain of unknown function DUF403
ACS15_1849, ACS15_2221, ACS15_2222, ACS15_2224, ACS15_2775, ACS15_2776, ACS15_2779, ACS15_2780, ACS15_4027, ACS15_4028, ACS15_4030, ACS15_4034, ACS15_4855, ACS15_4856, ACS15_4857, ACS15_4858, ACS15_4859, ACS15_4860 -> Mostly uncharacterized, incl. tRNA 3-end processing, and Membrane bound FAD containing D-sorbitol dehydrogenase
ACS15_1849, ACS15_4027, ACS15_4028, ACS15_4030, ACS15_4034, ACS15_4855, ACS15_4856, ACS15_4857, ACS15_4858, ACS15_4859, ACS15_4860 -> Mostly uncharacterized, incl. Oxidoreductase activity, acting on a sulfur group of donors, quinone or similar compound as acceptor, and Cytochrome b561, bacterial/Ni-hydrogenase
ACS15_4855, ACS15_4856, ACS15_4857, ACS15_4858, ACS15_4859, ACS15_4860 -> Mixed, incl. Oxidoreductase activity, acting on a sulfur group of donors, quinone or similar compound as acceptor, and Cytochrome b561, bacterial/Ni-hydrogenase
ACS15_2221, ACS15_2222, ACS15_2224, ACS15_2775, ACS15_2776, ACS15_2779, ACS15_2780 -> Mixed, incl. tRNA 3-end processing, and Membrane bound FAD containing D-sorbitol dehydrogenase
ACS15_0118, ACS15_0119, ACS15_0120, ACS15_0121, ACS15_0130, ACS15_0131, ACS15_0132, tetA, ACS15_2804, ACS15_2939, ACS15_2940, ACS15_2941, ACS15_2942 -> Mostly uncharacterized, incl. Methanol metabolic process, and Protein serine/threonine phosphatase activity
ACS15_0118, ACS15_0119, ACS15_0120, ACS15_0121, ACS15_2939, ACS15_2940, ACS15_2941, ACS15_2942 -> Mixed, incl. Methanol metabolic process, and Protein serine/threonine phosphatase activity
ACS15_0130, ACS15_0131, ACS15_0132, tetA, ACS15_2804 -> Mixed, incl. Tetracycline resistance protein TetA/multidrug resistance protein MdtG, and Acyltransferase family
ACS15_1359, ACS15_1360, ACS15_1361, ACS15_1362, ACS15_1363, ACS15_1364, ACS15_1365, ACS15_1367, ACS15_1368, ACS15_1369, ACS15_1370, ACS15_1371, ACS15_1784, ACS15_1785, ACS15_1786, ACS15_1787, ACS15_1788, ACS15_1789, ACS15_1790, ACS15_1791, ACS15_1792, ACS15_1793, ACS15_1794, ACS15_1795, ACS15_1796, ACS15_1818, ACS15_1874, ACS15_1875, ACS15_1876, ACS15_1877, ACS15_1878, ACS15_1879, ACS15_1880, ACS15_1881, ACS15_1882, ACS15_1883, ACS15_1884, ACS15_1885, ACS15_1886 -> Secretion by the type IV secretion system, and Quorum sensing
ACS15_1359, ACS15_1360, ACS15_1361, ACS15_1362, ACS15_1363, ACS15_1364, ACS15_1365, ACS15_1367, ACS15_1368, ACS15_1369, ACS15_1370, ACS15_1371, ACS15_1784, ACS15_1785, ACS15_1786, ACS15_1787, ACS15_1788, ACS15_1789, ACS15_1790, ACS15_1791, ACS15_1792, ACS15_1793, ACS15_1794, ACS15_1795, ACS15_1796, ACS15_1818 -> Mixed, incl. Secretion by the type IV secretion system, and VirB8 protein
ACS15_1784, ACS15_1785, ACS15_1786, ACS15_1787, ACS15_1788, ACS15_1790, ACS15_1791, ACS15_1792, ACS15_1793, ACS15_1795, ACS15_1796 -> Mixed, incl. Protein secretion by the type IV secretion system, and Proline dehydrogenase activity
ACS15_1785, ACS15_1786, ACS15_1787, ACS15_1788, ACS15_1790, ACS15_1791 -> Mixed, incl. Protein secretion by the type IV secretion system, and VirB8 protein
ACS15_0857, ACS15_4046, ACS15_4047, ACS15_4049, ACS15_5456 -> Purine nucleobase transport, and Adenosine to inosine editing
ACS15_1359, ACS15_1360, ACS15_1361, ACS15_1362, ACS15_1363, ACS15_1364, ACS15_1365, ACS15_1367, ACS15_1368, ACS15_1369, ACS15_1370, ACS15_1371 -> Mixed, incl. Secretion by the type IV secretion system, and VirB8 protein
ACS15_1365, ACS15_1367, ACS15_1368, ACS15_1369, ACS15_1370 -> Protein secretion by the type IV secretion system, and VirB8 protein
ACS15_1359, ACS15_1360, ACS15_1362, ACS15_1363, ACS15_1364 -> Mixed, incl. TrbC/VIRB2 pilin, and Type IV secretory pathway, VirB3-like protein
ACS15_1874, ACS15_1875, ACS15_1876, ACS15_1877, ACS15_1878, ACS15_1880, ACS15_1881, ACS15_1882, ACS15_1883, ACS15_1885, ACS15_1886 -> Mixed, incl. Protein secretion by the type IV secretion system, and Ribbon-helix-helix protein, copG family
ACS15_1875, ACS15_1876, ACS15_1877, ACS15_1878, ACS15_1880, ACS15_1881 -> Mixed, incl. Protein secretion by the type IV secretion system, and VirB8 protein
ACS15_1321, ACS15_1322, ACS15_1331, ACS15_1332, ACS15_1333, ACS15_1335, ACS15_1336, ACS15_1337, ACS15_1338, ACS15_1339, ACS15_1806, ACS15_1807, ACS15_1808, ACS15_1809, ACS15_1810, ACS15_1812, ACS15_1813, ACS15_1814, ACS15_1815, ACS15_1821, ACS15_1822, ACS15_1899, ACS15_1900, ACS15_1901, ACS15_1902, ACS15_1903, ACS15_1904, ACS15_1905, ACS15_1906, ACS15_1907, ACS15_1908, ACS15_1909, ACS15_1912, ACS15_1913 -> Mostly uncharacterized, incl. Anion-transporting ATPase, and Replication initiator protein A
ACS15_1321, ACS15_1322, ACS15_1331, ACS15_1332, ACS15_1333, ACS15_1335, ACS15_1336, ACS15_1337, ACS15_1338, ACS15_1339, ACS15_1806, ACS15_1807, ACS15_1808, ACS15_1809, ACS15_1810, ACS15_1812, ACS15_1813, ACS15_1814, ACS15_1815, ACS15_1821, ACS15_1822, ACS15_1912, ACS15_1913 -> Mixed, incl. Domain of unknown function (DUF932), and ParB-like nuclease domain
ACS15_1331, ACS15_1332, ACS15_1333, ACS15_1335, ACS15_1336, ACS15_1337, ACS15_1338, ACS15_1339, ACS15_1806, ACS15_1807, ACS15_1808, ACS15_1809, ACS15_1810, ACS15_1812, ACS15_1813, ACS15_1814, ACS15_1815 -> Mixed, incl. Anion-transporting ATPase, and Replication initiator protein A
ACS15_1807, ACS15_1808, ACS15_1809, ACS15_1812, ACS15_1813 -> Mixed, incl. Replication initiator protein A, and Protein of unknown function (DUF2840)
ACS15_1333, ACS15_1335, ACS15_1336, ACS15_1337, ACS15_1338 -> Mixed, incl. Anion-transporting ATPase, and Replication initiator protein A
ACS15_1899, ACS15_1900, ACS15_1901, ACS15_1902, ACS15_1903, ACS15_1904, ACS15_1905, ACS15_1906, ACS15_1907, ACS15_1908, ACS15_1909 -> Mostly uncharacterized, incl. Helix-turn-helix domain, and Anion-transporting ATPase
ACS15_1899, ACS15_1901, ACS15_1902, ACS15_1903, ACS15_1906 -> Mixed, incl. Replication initiator protein A, and Protein of unknown function (DUF3363)
hydA, ACS15_2128, ACS15_2129, ACS15_2130, ACS15_5356 -> Amidase, carbamoylase-type, and Dihydroorotate dehydrogenase
ACS15_1353, ACS15_1355, ACS15_1356, ACS15_1357, ACS15_1358 -> Electron transfer activity, and Suppression of phagosomal maturation
ACS15_1891, ACS15_1892, ACS15_1893, ACS15_1894, ACS15_1895 -> Uncharacterized ACR, COG1993, and CrcB-like protein, Camphor Resistance (CrcB)
ACS15_1824, ACS15_1825, ACS15_1826, ACS15_1827, ACS15_1828, ACS15_1829, ACS15_1830, ACS15_1831, ACS15_1832, tadA -> Mixed, incl. Metal-sensitive transcriptional repressor, and Adenosine to inosine editing
ACS15_1829, ACS15_1830, ACS15_1831, ACS15_1832, tadA -> Mixed, incl. Adenosine to inosine editing, and ABC-transporter extension domain
ACS15_1824, ACS15_1825, ACS15_1826, ACS15_1827, ACS15_1828 -> Mixed, incl. Metal-sensitive transcriptional repressor, and Protein of unknown function (DUF2958)
ACS15_1311, ACS15_1312, ACS15_1313, ACS15_1314, ACS15_1315, ACS15_2225, ACS15_2226, ACS15_4449, ACS15_4504, ACS15_4505, ACS15_4506, traI, ACS15_4508, ACS15_4509, ACS15_4512, ACS15_4513, ACS15_4514, ACS15_4515, ACS15_4516, ACS15_4517, ACS15_4518, ACS15_4519, ACS15_4520, ACS15_4521, ACS15_4522, ACS15_4523, ACS15_4524, ACS15_4525, ACS15_4526, ACS15_4527, ACS15_4534, traD, ACS15_4536, ACS15_4537, ACS15_4538, ACS15_4756 -> Mostly uncharacterized, incl. Peptidoglycan muralytic activity, and DNA integration
ACS15_4504, ACS15_4505, ACS15_4506, traI, ACS15_4508, ACS15_4509, ACS15_4512, ACS15_4513, ACS15_4514, ACS15_4515, ACS15_4516, ACS15_4517, ACS15_4518, ACS15_4519, ACS15_4520, ACS15_4521, ACS15_4522, ACS15_4523, ACS15_4524, ACS15_4525, ACS15_4526, ACS15_4527, ACS15_4534, traD, ACS15_4536, ACS15_4537, ACS15_4538, ACS15_4756 -> Mostly uncharacterized, incl. Peptidoglycan muralytic activity, and SpoVT-AbrB domain
ACS15_4505, ACS15_4506, traI, ACS15_4508, ACS15_4509, ACS15_4512, ACS15_4514, ACS15_4515, ACS15_4518, ACS15_4519, ACS15_4520, ACS15_4521, ACS15_4522, ACS15_4523, ACS15_4525, ACS15_4527, ACS15_4534, traD, ACS15_4536, ACS15_4537, ACS15_4538 -> Mostly uncharacterized, incl. Peptidoglycan muralytic activity, and SpoVT-AbrB domain
ACS15_4512, ACS15_4514, ACS15_4515, ACS15_4518, ACS15_4519, ACS15_4520, ACS15_4521, ACS15_4522, ACS15_4523, ACS15_4525, ACS15_4527, ACS15_4534, traD, ACS15_4536, ACS15_4537, ACS15_4538 -> Mostly uncharacterized, incl. Peptidoglycan muralytic activity, and Response to copper ion
ACS15_4512, ACS15_4514, ACS15_4515, ACS15_4518, ACS15_4519, ACS15_4520, ACS15_4521, ACS15_4522, ACS15_4523, ACS15_4525, ACS15_4527 -> Mostly uncharacterized, incl. Lysozyme activity, and Response to copper ion
ACS15_4519, ACS15_4520, ACS15_4521, ACS15_4522, ACS15_4523 -> Mixed, incl. Hydrolase activity, hydrolyzing O-glycosyl compounds, and Protein transmembrane transport
ACS15_4534, traD, ACS15_4536, ACS15_4537, ACS15_4538 -> Mixed, incl. Glutathione oxidoreductase activity, and Transglycosylase SLT domain 1
ACS15_4513, ACS15_4516, ACS15_4517, ACS15_4524, ACS15_4526 -> Mixed, incl. Metallopeptidase activity
ACS15_1311, ACS15_1312, ACS15_1313, ACS15_1314, ACS15_1315 -> Mixed, incl. Establishment of competence for transformation, and DNA integration
